Organism: Sphingobacterium gobiense. Proteins placed by automatic annotation (unreviewed entries).

Sub-pathway: 5-aminolevulinate from L-glutamyl-tRNA(Glu)
Step 1 of 2: glutamyl-tRNA reductase (EC 1.2.1.70). Genes: hemA (C5749_17585, A0A2S9JEX2)
  (S)-4-amino-5-oxopentanoate + tRNA(Glu) + NADP(+) = L-glutamyl-tRNA(Glu) + NADPH + H(+) [RHEA:12344]
Step 2 of 2: glutamate-1-semialdehyde 2,1-aminomutase (EC 5.4.3.8). Genes: hemL (C5749_17600, A0A2S9JF83)
  (S)-4-amino-5-oxopentanoate = 5-aminolevulinate [RHEA:14265]

Sub-pathway: coproporphyrinogen-III from 5-aminolevulinate
Step 1 of 4: porphobilinogen synthase (EC 4.2.1.24). Genes: C5749_17595 (A0A2S9JEA5)
  2 5-aminolevulinate = porphobilinogen + 2 H2O + H(+) [RHEA:24064]
Step 4 of 4: uroporphyrinogen decarboxylase (EC 4.1.1.37). Genes: hemE (C5749_13690, A0A2S9JN13)
  uroporphyrinogen III + 4 H(+) = coproporphyrinogen III + 4 CO2 [RHEA:19865]

Sub-pathway: protoporphyrinogen-IX from coproporphyrinogen-III (AdoMet route)
Step 1 of 1: coproporphyrinogen dehydrogenase (EC 1.3.98.3). Genes: hemN (C5749_15085, A0A2S9JNQ9)
  coproporphyrinogen III + 2 S-adenosyl-L-methionine = protoporphyrinogen IX + 2 5'-deoxyadenosine + 2 L-methionine + 2 CO2 [RHEA:15425]

Sub-pathway: protoporphyrin-IX from protoporphyrinogen-IX
Step 1 of 1. Genes: hemJ (C5749_13695, A0A2S9JNC6)
  protoporphyrinogen IX + 3 A = protoporphyrin IX + 3 AH2 [RHEA:62000]

Pathway: protoporphyrin-IX biosynthesis (porphyrin-containing compound metabolism) in Sphingobacterium gobiense.
